Pathway: Terpenoid backbone biosynthesis - Cognatishimia activa
KEGG pathway cact00900
Organism: Cognatishimia activa (Prokaryotes > Bacteria > Alphaproteobacteria > Cognatishimia)
Derived from the reference map by orthology, which does not show that the pathway is active here.
Class: Metabolism > Metabolism of terpenoids and polyketides

Terpenoids, also known as isoprenoids, are a large class of natural products consisting of isoprene (C5) units. There are two biosynthetic pathways, the mevalonate pathway and the non-mevalonate pathway or the MEP/DOXP pathway, for the terpenoid building blocks: isopentenyl diphosphate (IPP) and dimethylallyl diphosphate (DMAPP). The action of prenyltransferases then generates higher-order building blocks: geranyl diphosphate (GPP), farsenyl diphosphate (FPP), and geranylgeranyl diphosphate (GGPP), which are the precursors of monoterpenoids (C10), sesquiterpenoids (C15), and diterpenoids (C20), respectively. Condensation of these building blocks gives rise to the precursors of sterols (C30) and carotenoids (C40). The MEP/DOXP pathway is absent in higher animals and fungi, but in green plants the MEP/DOXP and mevalonate pathways co-exist in separate cellular compartments. The MEP/DOXP pathway, operating in the plastids, is responsible for the formation of essential oil monoterpenes and linalyl acetate, some sesquiterpenes, diterpenes, and carotenoids and phytol. The mevalonate pathway, operating in the cytosol, gives rise to triterpenes, sterols, and most sesquiterpenes.

## C5 isoprenoid biosynthesis, non-mevalonate pathway (module M00096, partly present)
Step 1: D-Glyceraldehyde 3-phosphate + Pyruvate <=> 1-Deoxy-D-xylulose 5-phosphate. Pyruvate + D-Glyceraldehyde 3-phosphate <=> 1-Deoxy-D-xylulose 5-phosphate + CO2 (R05636, EC 2.2.1.7). Catalysed by 1-deoxy-D-xylulose-5-phosphate synthase: HZ995_05580.
Step 2: 1-Deoxy-D-xylulose 5-phosphate => 2-C-Methyl-D-erythritol 4-phosphate. 2-C-Methyl-D-erythritol 4-phosphate + NADP+ <=> 1-Deoxy-D-xylulose 5-phosphate + NADPH + H+ (R05688, EC 1.1.1.267). Catalysed by 1-deoxy-D-xylulose-5-phosphate reductoisomerase: HZ995_15280.
Step 3: 2-C-Methyl-D-erythritol 4-phosphate => 4-(Cytidine 5'-diphospho)-2-C-methyl-D-erythritol. 2-C-Methyl-D-erythritol 4-phosphate + CTP <=> 4-(Cytidine 5'-diphospho)-2-C-methyl-D-erythritol + Diphosphate (R05633, EC 2.7.7.60). Catalysed by 2-C-methyl-D-erythritol 4-phosphate cytidylyltransferase / 2-C-methyl-D-erythritol 2,4-cyclodiphosphate synthase: HZ995_15045.
Step 4: 4-(Cytidine 5'-diphospho)-2-C-methyl-D-erythritol => 2-Phospho-4-(cytidine 5'-diphospho)-2-C-methyl-D-erythritol. 4-(Cytidine 5'-diphospho)-2-C-methyl-D-erythritol + ATP <=> 2-Phospho-4-(cytidine 5'-diphospho)-2-C-methyl-D-erythritol + ADP (R05634, EC 2.7.1.148). Catalysed by 4-diphosphocytidyl-2-C-methyl-D-erythritol kinase: HZ995_03805.
Step 5: 2-Phospho-4-(cytidine 5'-diphospho)-2-C-methyl-D-erythritol => 2-C-Methyl-D-erythritol 2,4-cyclodiphosphate. 2-Phospho-4-(cytidine 5'-diphospho)-2-C-methyl-D-erythritol <=> 2-C-Methyl-D-erythritol 2,4-cyclodiphosphate + CMP (R05637, EC 4.6.1.12). Catalysed by 2-C-methyl-D-erythritol 4-phosphate cytidylyltransferase / 2-C-methyl-D-erythritol 2,4-cyclodiphosphate synthase: HZ995_15045.
Step 6: 2-C-Methyl-D-erythritol 2,4-cyclodiphosphate => 1-Hydroxy-2-methyl-2-butenyl 4-diphosphate. 2-C-Methyl-D-erythritol 2,4-cyclodiphosphate + 2 Reduced ferredoxin <=> 1-Hydroxy-2-methyl-2-butenyl 4-diphosphate + H2O + 2 Oxidized ferredoxin (R08689, EC 1.17.7.1). Catalysed by (E)-4-hydroxy-3-methylbut-2-enyl-diphosphate synthase: ispG (HZ995_14450). Alternatively: 1-Hydroxy-2-methyl-2-butenyl 4-diphosphate + H2O + Oxidized flavodoxin <=> 2-C-Methyl-D-erythritol 2,4-cyclodiphosphate + Reduced flavodoxin (R10859, EC 1.17.7.3). Catalysed by (E)-4-hydroxy-3-methylbut-2-enyl-diphosphate synthase: ispG.
Step 7: 1-Hydroxy-2-methyl-2-butenyl 4-diphosphate => Isopentenyl diphosphate. 1-Hydroxy-2-methyl-2-butenyl 4-diphosphate + 2 Reduced ferredoxin + 2 H+ <=> Isopentenyl diphosphate + 2 Oxidized ferredoxin + H2O (R05884, EC 1.17.7.4). Catalysed by 4-hydroxy-3-methylbut-2-en-1-yl diphosphate reductase: ispH (HZ995_08710).
Step 8: Isopentenyl diphosphate <=> Dimethylallyl diphosphate. Reaction R01123. No gene is listed for this step.

## C10-C20 isoprenoid biosynthesis, bacteria (module M00364, partly present)
Step 1: Dimethylallyl diphosphate + Isopentenyl diphosphate => Geranyl diphosphate. Dimethylallyl diphosphate + Isopentenyl diphosphate <=> Diphosphate + Geranyl diphosphate (R01658, EC 2.5.1.1). Catalysed by farnesyl diphosphate synthase: HZ995_05585.
Step 2: Geranyl diphosphate + Isopentenyl diphosphate => trans,trans-Farnesyl diphosphate. Geranyl diphosphate + Isopentenyl diphosphate <=> Diphosphate + trans,trans-Farnesyl diphosphate (R02003, EC 2.5.1.10). Catalysed by farnesyl diphosphate synthase: HZ995_05585.
Step 3: trans,trans-Farnesyl diphosphate + Isopentenyl diphosphate => Geranylgeranyl diphosphate. Reaction R02061. No gene is listed for this step.

## Further reactions
* Acetyl-CoA <=> Acetoacetyl-CoA. 2 Acetyl-CoA <=> CoA + Acetoacetyl-CoA (R00238, EC 2.3.1.9). Catalysed by acetyl-CoA C-acetyltransferase: HZ995_00880, HZ995_01740, HZ995_03760, HZ995_05210, HZ995_05295.
* 1-Hydroxy-2-methyl-2-butenyl 4-diphosphate => Dimethylallyl diphosphate. Dimethylallyl diphosphate + 2 Oxidized ferredoxin + H2O <=> 1-Hydroxy-2-methyl-2-butenyl 4-diphosphate + 2 Reduced ferredoxin + 2 H+ (R08210, EC 1.17.7.4). Catalysed by 4-hydroxy-3-methylbut-2-en-1-yl diphosphate reductase: ispH.
* trans,trans-Farnesyl diphosphate => di-trans,poly-cis-Undecaprenyl diphosphate. trans,trans-Farnesyl diphosphate + 8 Isopentenyl diphosphate <=> di-trans,poly-cis-Undecaprenyl diphosphate + 8 Diphosphate (R06447, EC 2.5.1.31). Catalysed by undecaprenyl diphosphate synthase: HZ995_15290.
* trans,trans-Farnesyl diphosphate => all-trans-Octaprenyl diphosphate. trans,trans-Farnesyl diphosphate + 5 Isopentenyl diphosphate <=> all-trans-Octaprenyl diphosphate + 5 Diphosphate (R09248, EC 2.5.1.90). Catalysed by octaprenyl-diphosphate synthase: HZ995_03800.

## Compounds on the reference map, across all species
Pyruvate; Acetyl-CoA; D-Glyceraldehyde 3-phosphate; Isopentenyl diphosphate; Dimethylallyl diphosphate; Acetoacetyl-CoA; Geranyl diphosphate; Geranylgeranyl diphosphate; (S)-3-Hydroxy-3-methylglutaryl-CoA; (R)-Mevalonate; trans,trans-Farnesyl diphosphate; (R)-5-Phosphomevalonate; (2E,6E)-Farnesol; (R)-5-Diphosphomevalonate; all-trans-Hexaprenyl diphosphate; cis-1,4-Polyisoprene; 2-trans,6-trans-Farnesal; all-trans-Nonaprenyl diphosphate; all-trans-Octaprenyl diphosphate; all-trans-Heptaprenyl diphosphate; all-trans-Pentaprenyl diphosphate; Protein C-terminal S-farnesyl-L-cysteine; di-trans,poly-cis-Undecaprenyl diphosphate; Protein C-terminal S-farnesyl-L-cysteine methyl ester; Phytyl diphosphate; ditrans,polycis-Polyprenyl diphosphate; Polyprenol; 2-C-Methyl-D-erythritol 4-phosphate; 4-(Cytidine 5'-diphospho)-2-C-methyl-D-erythritol; 2-Phospho-4-(cytidine 5'-diphospho)-2-C-methyl-D-erythritol; 1-Deoxy-D-xylulose 5-phosphate; 2-C-Methyl-D-erythritol 2,4-cyclodiphosphate; 1-Hydroxy-2-methyl-2-butenyl 4-diphosphate; Isoprene; 2-cis,6-trans-Farnesyl diphosphate; all-trans-Decaprenyl diphosphate; trans,octacis-Decaprenyl diphosphate; Farnesylcysteine; 2-cis,6-cis-Farnesyl diphosphate; tritrans,heptacis-Undecaprenyl diphosphate; trans,polycis-Polyprenyl diphosphate; S-Farnesyl protein; trans,trans-Farnesyl phosphate; Isopentenyl phosphate; (R)-Mevalonate 3-phosphate; (R)-Mevalonate 3,5-bisphosphate; trans-Anhydromevalonate 5-phosphate

## Related pathways
* Glycolysis / Gluconeogenesis; Steroid biosynthesis; Ubiquinone and other terpenoid-quinone biosynthesis; Cysteine and methionine metabolism; Carotenoid biosynthesis
